One carbon pool by folate - Lentilactobacillus buchneri subsp. silagei CD034
KEGG pathway lbn00670
Organism: Lentilactobacillus buchneri subsp. silagei CD034 (Prokaryotes > Bacteria > Bacilli > Lentilactobacillus)
Genes are placed on KEGG's reference pathway by orthology. The organism may not use every step.
Class: Metabolism > Metabolism of cofactors and vitamins

C1-unit interconversion, prokaryotes (module M00140, complete in this genome)
1) Tetrahydrofolate <=> 5,10-Methylenetetrahydrofolate. 5,10-Methylenetetrahydrofolate + Glycine + H2O <=> Tetrahydrofolate + L-Serine (R00945, EC 2.1.2.1). Catalysed by glycine hydroxymethyltransferase: glyA (LBUCD034_0990).
2) 5,10-Methylenetetrahydrofolate <=> 5,10-Methenyltetrahydrofolate. 5,10-Methylenetetrahydrofolate + NADP+ <=> 5,10-Methenyltetrahydrofolate + NADPH (R01220, EC 1.5.1.5). Catalysed by methylenetetrahydrofolate dehydrogenase (NADP+) / methenyltetrahydrofolate cyclohydrolase: folD (LBUCD034_1281).
3) 5,10-Methenyltetrahydrofolate <=> 10-Formyltetrahydrofolate. 5,10-Methenyltetrahydrofolate + H2O <=> 10-Formyltetrahydrofolate + H+ (R01655, EC 3.5.4.9). Catalysed by methylenetetrahydrofolate dehydrogenase (NADP+) / methenyltetrahydrofolate cyclohydrolase: folD.
4) 10-Formyltetrahydrofolate <=> Tetrahydrofolate. Tetrahydrofolate + Formate + ATP <=> ADP + Orthophosphate + 10-Formyltetrahydrofolate (R00943, EC 6.3.4.3). Catalysed by formate--tetrahydrofolate ligase: fhs (LBUCD034_1217).

Methionine degradation (module M00035, partly present)
1) L-Methionine => S-Adenosyl-L-methionine. Orthophosphate + Diphosphate + S-Adenosyl-L-methionine <=> ATP + L-Methionine + H2O (R00177, EC 2.5.1.6). Catalysed by S-adenosylmethionine synthetase: metK (LBUCD034_1400).
2) S-Adenosyl-L-methionine => S-Adenosyl-L-homocysteine. Reaction R04858. No gene is listed for this step.
3) S-Adenosyl-L-homocysteine => L-Homocysteine. S-Adenosyl-L-homocysteine + H2O <=> Adenosine + L-Homocysteine (R00192, EC 3.13.2.1). Catalysed by adenosylhomocysteinase: LBUCD034_p0012.
4) L-Serine + L-Homocysteine => L-Cystathionine. Reaction R01290. No gene is listed for this step.

Further reactions
  5,10-Methylenetetrahydrofolate <=> Dihydrofolate. dUMP + 5,10-Methylenetetrahydrofolate <=> Dihydrofolate + dTMP (R02101, EC 2.1.1.45). Catalysed by thymidylate synthase: thyA (LBUCD034_1184).
  Dihydrofolate <=> Tetrahydrofolate. Tetrahydrofolate + NAD+ <=> Dihydrofolate + NADH + H+ (R00936, EC 1.5.1.3). Catalysed by dihydrofolate reductase: dfrA (LBUCD034_1185).
  Dihydrofolate <=> Tetrahydrofolate. Tetrahydrofolate + NADP+ <=> Dihydrofolate + NADPH + H+ (R00939, EC 1.5.1.3). Catalysed by dihydrofolate reductase: dfrA.
  5,10-Methylenetetrahydrofolate => 5-Methyltetrahydrofolate. 5-Methyltetrahydrofolate + NAD+ <=> 5,10-Methylenetetrahydrofolate + NADH + H+ (R07168, EC 1.5.1.54). Catalysed by methylenetetrahydrofolate reductase (NADH): metF (LBUCD034_0366).
  Folinic acid => 5,10-Methenyltetrahydrofolate. ATP + Folinic acid + H+ <=> ADP + Orthophosphate + 5,10-Methenyltetrahydrofolate (R02301, EC 6.3.3.2). Catalysed by 5-formyltetrahydrofolate cyclo-ligase: LBUCD034_1303.
  5,10-Methenyltetrahydrofolate => Tetrahydrofolate. 5'-Phosphoribosylglycinamide + 5,10-Methenyltetrahydrofolate + H2O <=> 5'-Phosphoribosyl-N-formylglycinamide + Tetrahydrofolate (R04326, EC 2.1.2.2). Catalysed by phosphoribosylglycinamide formyltransferase 1: purN (LBUCD034_0411).
  10-Formyltetrahydrofolate <=> Tetrahydrofolate. 10-Formyltetrahydrofolate + 5'-Phosphoribosylglycinamide <=> Tetrahydrofolate + 5'-Phosphoribosyl-N-formylglycinamide (R04325, EC 2.1.2.2). Catalysed by phosphoribosylglycinamide formyltransferase 1: purN.
  10-Formyltetrahydrofolate <=> Tetrahydrofolate. 10-Formyltetrahydrofolate + 1-(5'-Phosphoribosyl)-5-amino-4-imidazolecarboxamide <=> Tetrahydrofolate + 1-(5'-Phosphoribosyl)-5-formamido-4-imidazolecarboxamide (R04560, EC 2.1.2.3). Catalysed by phosphoribosylaminoimidazolecarboxamide formyltransferase / IMP cyclohydrolase: purH (LBUCD034_0412).
  Folate => Tetrahydrofolate. Tetrahydrofolate + 2 NAD+ <=> Folate + 2 NADH + 2 H+ (R00937, EC 1.5.1.3). Catalysed by dihydrofolate reductase: dfrA.
  Folate => Tetrahydrofolate. Tetrahydrofolate + 2 NADP+ <=> Folate + 2 NADPH + 2 H+ (R00940, EC 1.5.1.3). Catalysed by dihydrofolate reductase: dfrA.
  Folate <=> Dihydrofolate. Dihydrofolate + NAD+ <=> Folate + NADH + H+ (R02235, EC 1.5.1.3). Catalysed by dihydrofolate reductase: dfrA.
  Folate <=> Dihydrofolate. Dihydrofolate + NADP+ <=> Folate + NADPH + H+ (R02236, EC 1.5.1.3). Catalysed by dihydrofolate reductase: dfrA.

Other genes on the map
  pdhD (LBUCD034_0784): dihydrolipoamide dehydrogenase [K00382; EC 1.8.1.4]
  LBUCD034_2164: glycine cleavage system H family protein [K02437]

Modules complete in this genome
  Tetrahydrofolate biosynthesis, GTP => THF (M00126)
  C1-unit interconversion, prokaryotes (M00140)
